N-acetylneuraminate degradation in Nocardia stercoris

Class: Amino-sugar metabolism. Proteins placed by automatic annotation (unreviewed entries).

Sub-pathway: D-fructose 6-phosphate from N-acetylneuraminate
Step 5 of 5: glucosamine-6-phosphate deaminase (EC 3.5.99.6). Genes: nagB (EBN03_32850, A0A3M2KQN3)
  alpha-D-glucosamine 6-phosphate + H2O = beta-D-fructose 6-phosphate + NH4(+) [RHEA:12172]
